One subsystem of EMBL GEMs Lentibacillus amyloliquefaciens LAM0015, a genome-scale metabolic model of Lentibacillus amyloliquefaciens LAM0015: 4 reactions and 9 genes.
The model file names no subsystems; reactions are grouped by the subsystem or pathway that their identifiers have in BiGG, VMH, KEGG or MetaCyc, so a group may be only a fragment of its pathway.

1. Glycolate oxidase, EC 1.1.3.15
   Glycolate + O2 → Glyoxylate + Hydrogen peroxide  (cytosol)
   Genes: WP_082684096.1 or (WP_068446983.1 and WP_068446985.1 and WP_068448406.1)

2. Glyoxylate oxidase
   Glyoxylate + H2O + NAD+ → 2 H+ + NADH + Oxalate  (cytosol)
   Genes: WP_068446345.1 or WP_068447734.1 or WP_082684237.1

3. Serine-glyoxilate aminotransferase, EC 2.6.1.45
   Glyoxylate + L-Serine ⇌ Glycine + Hydroxypyruvate  (cytosol)
   Genes: WP_068445132.1

4. Glycine oxidase, EC 1.4.3.19, 1.4.3.3
   Glycine + H2O + O2 → Glyoxylate + Hydrogen peroxide + Ammonium  (cytosol)
   Genes: WP_068441236.1

Genes: WP_068446345.1, WP_068447734.1, WP_082684237.1, WP_082684096.1, WP_068446983.1, WP_068446985.1, WP_068448406.1, WP_068441236.1, WP_068445132.1

Subsystem: Glyoxylate and dicarboxylate metabolism